Organism: Companilactobacillus nuruki. Proteins placed by automatic annotation (unreviewed entries).

Sub-pathway: D-glyceraldehyde 3-phosphate and glycerone phosphate from D-tagatose 6-phosphate
Step 1 of 2: tagatose-6-phosphate kinase (EC 2.7.1.144). Genes: CBP76_12295 (A0A2N7AR93), pfkB (CBP76_06600, A0A2N7AU33), pfkB (CBP76_06165, A0A2N7AUH4), rbsK (CBP76_04315, A0A2N7AVI3), CBP76_02860 (A0A2N7AWF9)
  D-tagatofuranose 6-phosphate + ATP = D-tagatofuranose 1,6-bisphosphate + ADP + H(+) [RHEA:12420]
Step 2 of 2: tagatose-bisphosphate aldolase (EC 4.1.2.40). Genes: lacD (CBP76_02865, A0A2N7AWG7)
  D-tagatofuranose 1,6-bisphosphate = D-glyceraldehyde 3-phosphate + dihydroxyacetone phosphate [RHEA:22948]

Pathway: D-tagatose 6-phosphate degradation (carbohydrate metabolism) in Companilactobacillus nuruki.
